Siroheme biosynthesis in Mucilaginibacter frigoritolerans

Class: Porphyrin-containing compound metabolism. Proteins placed by automatic annotation (unreviewed entries).

Sub-pathway: sirohydrochlorin from precorrin-2
Step 1 of 1: precorrin-2 dehydrogenase (EC 1.3.1.76). Genes: JN11_03250 (A0A562TX29)
  precorrin-2 + NAD(+) = sirohydrochlorin + NADH + 2 H(+) [RHEA:15613]
